Purine nucleoside salvage in Muntiacus muntjak

Class: Purine metabolism. Proteins placed by automatic annotation (unreviewed entries).

Member: purine-nucleoside phosphorylase (EC 2.4.2.1). Genes: FD754_018854 (A0A5N3UYQ8)
  guanosine + phosphate = alpha-D-ribose 1-phosphate + guanine [RHEA:13233]
  inosine + phosphate = alpha-D-ribose 1-phosphate + hypoxanthine [RHEA:27646]
  2'-deoxyguanosine + phosphate = 2-deoxy-alpha-D-ribose 1-phosphate + guanine [RHEA:27738]
  2'-deoxyinosine + phosphate = 2-deoxy-alpha-D-ribose 1-phosphate + hypoxanthine [RHEA:27750]
